Flagellimonas sp. GZD32

Carbohydrate-active enzymes of this genome, by CAZy family (locus or protein name [GenBank protein]).
Taxonomy ID: 3228750
Lineage: cellular organisms; Bacteria; Pseudomonadati; FCB group; Bacteroidota/Chlorobiota group; Bacteroidota; Flavobacteriia; Flavobacteriales; Flavobacteriaceae; Flagellimonas
Glycoside Hydrolases (GH) in 46 proteins; GlycosylTransferases (GT) in 34 proteins; Polysaccharide Lyases (PL) in 1 proteins; Carbohydrate Esterases (CE) in 2 proteins; Carbohydrate-Binding Modules (CBM) in 11 proteins

GH3
  ABT310_00940 (BglX) [XHB44926.1]
  ABT310_12460 [XHB44230.1]
  ABT310_12335 [XHB44207.1]
  ABT310_01090 [XHB44954.1]
GH13
  ABT310_04640 [XHB45635.1]
  ABT310_05585 [XHB45819.1]
  ABT310_00195 [XHB44781.1]
  ABT310_01995 [XHB45130.1]
GH15
  ABT310_00590 [XHB44859.1]
GH16
  ABT310_04025 [XHB45513.1]
GH20
  ABT310_01550 [XHB45043.1]
GH23
  ABT310_00395 [XHB44821.1]
GH23+CBM50+CBM50
  ABT310_06350 [XHB45965.1]
GH29
  ABT310_11980 [XHB44138.1]
  ABT310_00415 [XHB44825.1]
GH30
  ABT310_02785 [XHB45280.1]
GH31
  ABT310_11270 [XHB44007.1]
GH39
  ABT310_02645 [XHB45252.1]
GH43
  ABT310_02770 [XHB45277.1]
  ABT310_02660 [XHB45255.1]
  ABT310_02795 [XHB45282.1]
  ABT310_02800 [XHB45283.1]
  ABT310_02790 [XHB45281.1]
  ABT310_02625 [XHB45248.1]
  ABT310_00215 [XHB44785.1]
GH51
  ABT310_02655 [XHB45254.1]
  ABT310_02765 [XHB45276.1]
  ABT310_02685 [XHB45260.1]
  ABT310_02805 [XHB45284.1]
  ABT310_00440 [XHB44830.1]
GH54
  ABT310_02615 [XHB45246.1]
GH65
  ABT310_01990 [XHB45129.1]
GH73+CBM50
  ABT310_03865 [XHB45483.1]
GH78
  ABT310_12680 [XHB44274.1]
GH93
  ABT310_02650 [XHB45253.1]
GH109
  ABT310_10140 [XHB43800.1]
GH113
  ABT310_04455 [XHB45598.1]
GH127
  ABT310_02780 [XHB45279.1]
GH130
  ABT310_07195 [XHB46129.1]
GH144
  ABT310_00950 [XHB44928.1]
  ABT310_00955 [XHB44929.1]
GH146
  ABT310_08035 [XHB43394.1]
GH171
  ABT310_02845 [XHB45292.1]
GH177
  ABT310_11925 [XHB44127.1]
GT2
  ABT310_00500 [XHB44842.1]
  ABT310_14965 [XHB44720.1]
  ABT310_03385 [XHB45397.1]
  ABT310_14265 [XHB44583.1]
  ABT310_01510 [XHB45035.1]
  ABT310_01590 [XHB45050.1]
  ABT310_12505 [XHB44239.1]
  ABT310_01585 [XHB45049.1]
  ABT310_04470 [XHB45601.1]
  ABT310_13280 [XHB44390.1]
  ABT310_04475 [XHB45602.1]
  ABT310_04850 [XHB45675.1]
  ABT310_12480 [XHB44234.1]
GT4
  ABT310_02410 [XHB45207.1]
  ABT310_06455 [XHB45985.1]
  ABT310_12465 (BshA) [XHB44231.1]
GT5
  ABT310_02995 [XHB45322.1]
  ABT310_05205 (fragment) [XHB45744.1]
GT9
  ABT310_06505 [XHB45995.1]
  ABT310_01575 [XHB45047.1]
GT19
  ABT310_04250 (LpxB) [XHB45558.1]
GT20
  ABT310_00595 [XHB44860.1]
GT26
  ABT310_06470 [XHB45988.1]
GT28
  ABT310_09675 (MurG) [XHB43709.1]
GT30
  ABT310_08445 [XHB43473.1]
GT51
  ABT310_06710 [XHB46036.1]
  ABT310_03955 (PbpC) [XHB45500.1]
GT119
  ABT310_04220 (RodA) [XHB45552.1]
  ABT310_09670 [XHB43708.1]
GTnc
  ABT310_12510 [XHB44240.1]
  ABT310_12495 [XHB44237.1]
  ABT310_04785 [XHB46214.1]
  ABT310_13700 [XHB44473.1]
  ABT310_13195 [XHB44374.1]
PL26
  ABT310_11695 [XHB44082.1]
CE11
  ABT310_13510 [XHB44435.1]
CE14
  ABT310_12930 (Bshb1) [XHB44322.1]
CBM6
  ABT310_00620 [XHB44865.1]
CBM48+GH13
  ABT310_11265 (GlgB) [XHB44006.1]
CBM50
  ABT310_11345 [XHB44021.1]
CBM50+CBM50+CBM50+CBM50
  ABT310_11065 [XHB43967.1]
CBM91
  ABT310_11840 (fragment) [XHB44111.1]
  ABT310_11835 (fragment) [XHB44110.1]
CBM98+CBM48+GH13
  ABT310_01960 [XHB45123.1]
CBMnc
  ABT310_12600 [XHB44258.1]